UDP-N-acetyl-alpha-D-glucosamine biosynthesis in Paraburkholderia solisilvae

Class: Nucleotide-sugar biosynthesis. Proteins placed by automatic annotation (unreviewed entries).

Sub-pathway: UDP-N-acetyl-alpha-D-glucosamine from N-acetyl-alpha-D-glucosamine 1-phosphate
Step 1 of 1: UDP-N-acetylglucosamine diphosphorylase (EC 2.7.7.23); glucosamine-1-phosphate N-acetyltransferase (EC 2.3.1.157). Genes: glmU (LMG29739_03759, A0A6J5E9J8)
  N-acetyl-alpha-D-glucosamine 1-phosphate + UTP + H(+) = UDP-N-acetyl-alpha-D-glucosamine + diphosphate [RHEA:13509]
  alpha-D-glucosamine 1-phosphate + acetyl-CoA = N-acetyl-alpha-D-glucosamine 1-phosphate + CoA + H(+) [RHEA:13725]
